# Pantothenate and CoA biosynthesis - Blautia obeum
KEGG pathway rob00770
Organism: Blautia obeum (Prokaryotes > Bacteria > Clostridia > Blautia)
Projected from a reference pathway through KEGG orthologs, so not all of it need apply to this organism.
Class: Metabolism > Metabolism of cofactors and vitamins

[Coenzyme A biosynthesis, pantothenate => CoA (module M00120, complete in this genome)]
1) Pantothenate => D-4'-Phosphopantothenate. ATP + Pantothenate <=> ADP + D-4'-Phosphopantothenate (R03018, EC 2.7.1.33). Catalysed by type III pantothenate kinase: CK5_30440.
2) D-4'-Phosphopantothenate => (R)-4'-Phosphopantothenoyl-L-cysteine. CTP + D-4'-Phosphopantothenate + L-Cysteine <=> CMP + Diphosphate + (R)-4'-Phosphopantothenoyl-L-cysteine (R04231, EC 6.3.2.5). Catalysed by phosphopantothenoylcysteine decarboxylase / phosphopantothenate---cysteine ligase: CK5_30460.
3) (R)-4'-Phosphopantothenoyl-L-cysteine => Pantetheine 4'-phosphate. (R)-4'-Phosphopantothenoyl-L-cysteine <=> Pantetheine 4'-phosphate + CO2 (R03269, EC 4.1.1.36). Catalysed by phosphopantothenoylcysteine decarboxylase / phosphopantothenate---cysteine ligase: CK5_30460.
4) Pantetheine 4'-phosphate <=> Dephospho-CoA. ATP + Pantetheine 4'-phosphate <=> Diphosphate + Dephospho-CoA (R03035, EC 2.7.7.3). Catalysed by pantetheine-phosphate adenylyltransferase: CK5_26220.
5) Dephospho-CoA => CoA. ATP + Dephospho-CoA <=> ADP + CoA (R00130, EC 2.7.1.24). Catalysed by dephospho-CoA kinase: CK5_24760.

[Further reactions]
2-Dehydropantoate <=> (R)-Pantoate. (R)-Pantoate + NADP+ <=> 2-Dehydropantoate + NADPH + H+ (R02472, EC 1.1.1.169). Catalysed by 2-dehydropantoate 2-reductase: CK5_01820.
L-Valine <=> 3-Methyl-2-oxobutanoic acid. L-Valine + 2-Oxoglutarate <=> 3-Methyl-2-oxobutanoic acid + L-Glutamate (R01214, EC 2.6.1.42). Catalysed by branched-chain amino acid aminotransferase: CK5_02980.
3-Aminopropanal => beta-Alanine. 3-Aminopropanal + NAD+ + H2O <=> beta-Alanine + NADH + H+ (R00904, EC 1.2.1.3). Catalysed by aldehyde dehydrogenase (NAD+): CK5_25220.
CoA + Apo-[acyl-carrier protein] => Acyl-carrier protein + Adenosine 3',5'-bisphosphate. CoA + Apo-[acyl-carrier protein] <=> Adenosine 3',5'-bisphosphate + Acyl-carrier protein (R01625, EC 2.7.8.-). Catalysed by 4'-phosphopantetheinyl transferase: CK5_06700.
Pyruvate => (S)-2-Acetolactate. (S)-2-Acetolactate + CO2 <=> 2 Pyruvate (R00226, EC 2.2.1.6). Catalysed by acetolactate synthase I/II/III large subunit: CK5_01700, CK5_23580; acetolactate synthase I/III small subunit: CK5_05920, CK5_31310.
(S)-2-Acetolactate => (R)-2,3-Dihydroxy-3-methylbutanoate. (R)-2,3-Dihydroxy-3-methylbutanoate + NADP+ <=> (S)-2-Acetolactate + NADPH + H+ (R04439, EC 1.1.1.86). Catalysed by ketol-acid reductoisomerase: CK5_31300.
(R)-2,3-Dihydroxy-3-methylbutanoate => 3-Methyl-2-oxobutanoic acid. (R)-2,3-Dihydroxy-3-methylbutanoate <=> 3-Methyl-2-oxobutanoic acid + H2O (R04441, EC 4.2.1.9). Catalysed by dihydroxy-acid dehydratase: CK5_23570.
5,6-Dihydrouracil => 3-Ureidopropionate. 5,6-Dihydrouracil + H2O <=> 3-Ureidopropionate (R02269, EC 3.5.2.2). Catalysed by dihydropyrimidinase: CK5_30520.
Pantetheine => Pantetheine 4'-phosphate. ATP + Pantetheine <=> ADP + Pantetheine 4'-phosphate (R02971, EC 2.7.1.33). Catalysed by type III pantothenate kinase: CK5_30440.
N-((R)-Pantothenoyl)-L-cysteine => (R)-4'-Phosphopantothenoyl-L-cysteine. ATP + N-((R)-Pantothenoyl)-L-cysteine <=> ADP + (R)-4'-Phosphopantothenoyl-L-cysteine (R04391, EC 2.7.1.33). Catalysed by type III pantothenate kinase: CK5_30440.

[Modules complete in this genome]
Valine/isoleucine biosynthesis, pyruvate => valine / 2-oxobutanoate => isoleucine (M00019)
Coenzyme A biosynthesis, pantothenate => CoA (M00120)
